XMP biosynthesis via de novo pathway in Halodesulfurarchaeum formicicum

Class: Purine metabolism. Proteins placed by automatic annotation (unreviewed entries).

Sub-pathway: XMP from IMP
Step 1 of 1: IMP dehydrogenase (EC 1.1.1.205). Genes: guaB (HSR6_0946, A0A1D8S447)
  IMP + NAD(+) + H2O = XMP + NADH + H(+) [RHEA:11708]
